Regulon: Kaladp0048s0420 targets (part 1 of 3)
Species: Kalanchoe laxiflora
Database: PlantRegMap
Method: promoter scan with the factor's binding motif, no further support

Genes with the motif in their promoter (4913):
Kaladp0001s0005, Kaladp0001s0012, Kaladp0001s0021, Kaladp0001s0023, Kaladp0001s0025, Kaladp0001s0035, Kaladp0001s0036, Kaladp0001s0058, Kaladp0001s0082, Kaladp0001s0085, Kaladp0001s0086, Kaladp0001s0098, Kaladp0001s0100, Kaladp0001s0113, Kaladp0001s0116, Kaladp0001s0117, Kaladp0001s0120, Kaladp0001s0121, Kaladp0001s0145, Kaladp0001s0152, Kaladp0001s0153, Kaladp0001s0159, Kaladp0001s0165, Kaladp0001s0166, Kaladp0001s0176,
Kaladp0001s0184, Kaladp0001s0193, Kaladp0001s0194, Kaladp0001s0196, Kaladp0001s0197, Kaladp0001s0201, Kaladp0001s0205, Kaladp0001s0210, Kaladp0001s0212, Kaladp0001s0213, Kaladp0001s0216, Kaladp0001s0217, Kaladp0001s0218, Kaladp0001s0225, Kaladp0001s0230, Kaladp0001s0264, Kaladp0001s0265, Kaladp0001s0269, Kaladp0001s0273, Kaladp0001s0277, Kaladp0001s0278, Kaladp0001s0287, Kaladp0001s0298, Kaladp0001s0299, Kaladp0001s0302,
Kaladp0001s0316, Kaladp0001s0328, Kaladp0001s0330, Kaladp0002s0016, Kaladp0002s0022, Kaladp0002s0024, Kaladp0002s0030, Kaladp0002s0044, Kaladp0002s0045, Kaladp0002s0046, Kaladp0002s0051, Kaladp0002s0054, Kaladp0002s0061, Kaladp0002s0069, Kaladp0002s0070, Kaladp0002s0072, Kaladp0002s0083, Kaladp0002s0094, Kaladp0002s0108, Kaladp0002s0109, Kaladp0002s0112, Kaladp0002s0130, Kaladp0003s0014, Kaladp0003s0021, Kaladp0003s0026,
Kaladp0003s0030, Kaladp0003s0035, Kaladp0003s0039, Kaladp0003s0041, Kaladp0003s0045, Kaladp0003s0046, Kaladp0003s0051, Kaladp0003s0052, Kaladp0003s0065, Kaladp0003s0088, Kaladp0003s0098, Kaladp0003s0101, Kaladp0003s0114, Kaladp0003s0120, Kaladp0003s0122, Kaladp0003s0123, Kaladp0003s0128, Kaladp0003s0131, Kaladp0003s0133, Kaladp0003s0135, Kaladp0003s0140, Kaladp0003s0152, Kaladp0003s0153, Kaladp0003s0161, Kaladp0003s0164,
Kaladp0003s0165, Kaladp0003s0168, Kaladp0004s0004, Kaladp0004s0007, Kaladp0004s0013, Kaladp0004s0014, Kaladp0004s0015, Kaladp0004s0020, Kaladp0004s0021, Kaladp0005s0003, Kaladp0005s0010, Kaladp0005s0011, Kaladp0005s0016, Kaladp0005s0017, Kaladp0005s0027, Kaladp0005s0028, Kaladp0005s0035, Kaladp0005s0037, Kaladp0005s0042, Kaladp0005s0052, Kaladp0005s0062, Kaladp0005s0068, Kaladp0006s0003, Kaladp0006s0008, Kaladp0006s0009,
Kaladp0006s0025, Kaladp0006s0033, Kaladp0006s0034, Kaladp0006s0039, Kaladp0006s0048, Kaladp0006s0052, Kaladp0006s0067, Kaladp0006s0079, Kaladp0006s0087, Kaladp0006s0088, Kaladp0006s0107, Kaladp0006s0112, Kaladp0006s0124, Kaladp0006s0125, Kaladp0006s0128, Kaladp0006s0129, Kaladp0007s0001, Kaladp0007s0010, Kaladp0007s0012, Kaladp0007s0017, Kaladp0007s0027, Kaladp0007s0032, Kaladp0007s0034, Kaladp0007s0039, Kaladp0007s0047,
Kaladp0007s0048, Kaladp0007s0051, Kaladp0007s0053, Kaladp0007s0059, Kaladp0007s0064, Kaladp0007s0066, Kaladp0007s0077, Kaladp0007s0078, Kaladp0007s0081, Kaladp0007s0086, Kaladp0008s0001, Kaladp0008s0033, Kaladp0008s0043, Kaladp0008s0066, Kaladp0008s0070, Kaladp0008s0071, Kaladp0008s0072, Kaladp0008s0078, Kaladp0008s0082, Kaladp0008s0088, Kaladp0008s0089, Kaladp0008s0104, Kaladp0008s0109, Kaladp0008s0118, Kaladp0008s0122,
Kaladp0008s0123, Kaladp0008s0134, Kaladp0008s0143, Kaladp0008s0152, Kaladp0008s0160, Kaladp0008s0183, Kaladp0008s0191, Kaladp0008s0198, Kaladp0008s0199, Kaladp0008s0203, Kaladp0008s0207, Kaladp0008s0220, Kaladp0008s0223, Kaladp0008s0233, Kaladp0008s0235, Kaladp0008s0254, Kaladp0008s0255, Kaladp0008s0258, Kaladp0008s0259, Kaladp0008s0274, Kaladp0008s0292, Kaladp0008s0295, Kaladp0008s0313, Kaladp0008s0331, Kaladp0008s0335,
Kaladp0008s0336, Kaladp0008s0342, Kaladp0008s0372, Kaladp0008s0382, Kaladp0008s0386, Kaladp0008s0393, Kaladp0008s0394, Kaladp0008s0397, Kaladp0008s0402, Kaladp0008s0403, Kaladp0008s0407, Kaladp0008s0409, Kaladp0008s0411, Kaladp0008s0412, Kaladp0008s0422, Kaladp0008s0423, Kaladp0008s0424, Kaladp0008s0440, Kaladp0008s0441, Kaladp0008s0452, Kaladp0008s0464, Kaladp0008s0471, Kaladp0008s0473, Kaladp0008s0476, Kaladp0008s0490,
Kaladp0008s0495, Kaladp0008s0499, Kaladp0008s0509, Kaladp0008s0516, Kaladp0008s0517, Kaladp0008s0518, Kaladp0008s0522, Kaladp0008s0528, Kaladp0008s0529, Kaladp0008s0530, Kaladp0008s0537, Kaladp0008s0538, Kaladp0008s0539, Kaladp0008s0540, Kaladp0008s0550, Kaladp0008s0551, Kaladp0008s0553, Kaladp0008s0565, Kaladp0008s0570, Kaladp0008s0571, Kaladp0008s0587, Kaladp0008s0590, Kaladp0008s0593, Kaladp0008s0614, Kaladp0008s0626,
Kaladp0008s0638, Kaladp0008s0654, Kaladp0008s0656, Kaladp0008s0657, Kaladp0008s0658, Kaladp0008s0660, Kaladp0008s0662, Kaladp0008s0663, Kaladp0008s0667, Kaladp0008s0668, Kaladp0008s0673, Kaladp0008s0676, Kaladp0008s0677, Kaladp0008s0679, Kaladp0008s0693, Kaladp0008s0695, Kaladp0008s0707, Kaladp0008s0708, Kaladp0008s0734, Kaladp0008s0735, Kaladp0008s0737, Kaladp0008s0739, Kaladp0008s0751, Kaladp0008s0752, Kaladp0008s0754,
Kaladp0008s0755, Kaladp0008s0758, Kaladp0008s0763, Kaladp0008s0785, Kaladp0008s0786, Kaladp0008s0797, Kaladp0008s0802, Kaladp0008s0807, Kaladp0008s0814, Kaladp0008s0818, Kaladp0008s0828, Kaladp0008s0845, Kaladp0008s0847, Kaladp0008s0848, Kaladp0008s0849, Kaladp0008s0851, Kaladp0008s0852, Kaladp0008s0854, Kaladp0008s0865, Kaladp0008s0875, Kaladp0008s0876, Kaladp0008s0882, Kaladp0008s0892, Kaladp0008s0893, Kaladp0008s0895,
Kaladp0008s0899, Kaladp0008s0900, Kaladp0008s0901, Kaladp0008s0902, Kaladp0008s0905, Kaladp0008s0912, Kaladp0009s0002, Kaladp0009s0007, Kaladp0009s0008, Kaladp0009s0018, Kaladp0009s0019, Kaladp0009s0022, Kaladp0009s0023, Kaladp0009s0025, Kaladp0009s0033, Kaladp0009s0035, Kaladp0009s0036, Kaladp0009s0043, Kaladp0009s0047, Kaladp0009s0057, Kaladp0009s0061, Kaladp0009s0069, Kaladp0009s0075, Kaladp0010s0002, Kaladp0010s0016,
Kaladp0010s0021, Kaladp0010s0023, Kaladp0010s0024, Kaladp0010s0026, Kaladp0010s0041, Kaladp0010s0046, Kaladp0010s0050, Kaladp0010s0055, Kaladp0010s0057, Kaladp0010s0058, Kaladp0010s0061, Kaladp0010s0065, Kaladp0010s0066, Kaladp0010s0070, Kaladp0010s0082, Kaladp0010s0085, Kaladp0010s0092, Kaladp0010s0093, Kaladp0010s0105, Kaladp0010s0109, Kaladp0010s0110, Kaladp0010s0119, Kaladp0010s0121, Kaladp0010s0122, Kaladp0010s0127,
Kaladp0010s0146, Kaladp0010s0147, Kaladp0010s0148, Kaladp0010s0162, Kaladp0010s0166, Kaladp0010s0167, Kaladp0010s0168, Kaladp0010s0169, Kaladp0010s0170, Kaladp0010s0171, Kaladp0010s0178, Kaladp0010s0179, Kaladp0010s0180, Kaladp0010s0182, Kaladp0010s0186, Kaladp0010s0202, Kaladp0010s0203, Kaladp0010s0206, Kaladp0010s0228, Kaladp0011s0001, Kaladp0011s0004, Kaladp0011s0007, Kaladp0011s0030, Kaladp0011s0032, Kaladp0011s0054,
Kaladp0011s0056, Kaladp0011s0062, Kaladp0011s0066, Kaladp0011s0067, Kaladp0011s0068, Kaladp0011s0069, Kaladp0011s0075, Kaladp0011s0084, Kaladp0011s0085, Kaladp0011s0089, Kaladp0011s0105, Kaladp0011s0115, Kaladp0011s0118, Kaladp0011s0121, Kaladp0011s0123, Kaladp0011s0126, Kaladp0011s0128, Kaladp0011s0141, Kaladp0011s0142, Kaladp0011s0163, Kaladp0011s0164, Kaladp0011s0165, Kaladp0011s0169, Kaladp0011s0170, Kaladp0011s0178,
Kaladp0011s0186, Kaladp0011s0187, Kaladp0011s0189, Kaladp0011s0206, Kaladp0011s0208, Kaladp0011s0231, Kaladp0011s0236, Kaladp0011s0242, Kaladp0011s0244, Kaladp0011s0245, Kaladp0011s0251, Kaladp0011s0253, Kaladp0011s0255, Kaladp0011s0263, Kaladp0011s0266, Kaladp0011s0267, Kaladp0011s0269, Kaladp0011s0280, Kaladp0011s0294, Kaladp0011s0302, Kaladp0011s0305, Kaladp0011s0318, Kaladp0011s0331, Kaladp0011s0339, Kaladp0011s0342,
Kaladp0011s0344, Kaladp0011s0349, Kaladp0011s0353, Kaladp0011s0354, Kaladp0011s0355, Kaladp0011s0369, Kaladp0011s0374, Kaladp0011s0376, Kaladp0011s0377, Kaladp0011s0378, Kaladp0011s0379, Kaladp0011s0392, Kaladp0011s0394, Kaladp0011s0404, Kaladp0011s0410, Kaladp0011s0422, Kaladp0011s0423, Kaladp0011s0424, Kaladp0011s0425, Kaladp0011s0433, Kaladp0011s0434, Kaladp0011s0435, Kaladp0011s0437, Kaladp0011s0438, Kaladp0011s0442,
Kaladp0011s0445, Kaladp0011s0451, Kaladp0011s0452, Kaladp0011s0455, Kaladp0011s0457, Kaladp0011s0469, Kaladp0011s0478, Kaladp0011s0479, Kaladp0011s0481, Kaladp0011s0483, Kaladp0011s0487, Kaladp0011s0504, Kaladp0011s0508, Kaladp0011s0515, Kaladp0011s0516, Kaladp0011s0521, Kaladp0011s0523, Kaladp0011s0543, Kaladp0011s0572, Kaladp0011s0579, Kaladp0011s0582, Kaladp0011s0583, Kaladp0011s0584, Kaladp0011s0588, Kaladp0011s0593,
Kaladp0011s0605, Kaladp0011s0612, Kaladp0011s0642, Kaladp0011s0645, Kaladp0011s0648, Kaladp0011s0651, Kaladp0011s0657, Kaladp0011s0659, Kaladp0011s0669, Kaladp0011s0672, Kaladp0011s0677, Kaladp0011s0692, Kaladp0011s0699, Kaladp0011s0700, Kaladp0011s0702, Kaladp0011s0723, Kaladp0011s0724, Kaladp0011s0725, Kaladp0011s0741, Kaladp0011s0749, Kaladp0011s0756, Kaladp0011s0759, Kaladp0011s0764, Kaladp0011s0783, Kaladp0011s0791,
Kaladp0011s0793, Kaladp0011s0795, Kaladp0011s0796, Kaladp0011s0797, Kaladp0011s0798, Kaladp0011s0808, Kaladp0011s0813, Kaladp0011s0817, Kaladp0011s0818, Kaladp0011s0834, Kaladp0011s0847, Kaladp0011s0852, Kaladp0011s0856, Kaladp0011s0858, Kaladp0011s0861, Kaladp0011s0862, Kaladp0011s0868, Kaladp0011s0873, Kaladp0011s0907, Kaladp0011s0918, Kaladp0011s0927, Kaladp0011s0951, Kaladp0011s0953, Kaladp0011s0958, Kaladp0011s0959,
Kaladp0011s0962, Kaladp0011s0964, Kaladp0011s0983, Kaladp0011s0986, Kaladp0011s0987, Kaladp0011s0994, Kaladp0011s1004, Kaladp0011s1009, Kaladp0011s1014, Kaladp0011s1017, Kaladp0011s1023, Kaladp0011s1024, Kaladp0011s1026, Kaladp0011s1034, Kaladp0011s1036, Kaladp0011s1040, Kaladp0011s1049, Kaladp0011s1050, Kaladp0011s1059, Kaladp0011s1066, Kaladp0011s1071, Kaladp0011s1073, Kaladp0011s1074, Kaladp0011s1082, Kaladp0011s1089,
Kaladp0011s1114, Kaladp0011s1116, Kaladp0011s1144, Kaladp0011s1146, Kaladp0011s1153, Kaladp0011s1154, Kaladp0011s1166, Kaladp0011s1167, Kaladp0011s1181, Kaladp0011s1182, Kaladp0011s1185, Kaladp0011s1190, Kaladp0011s1191, Kaladp0011s1195, Kaladp0011s1197, Kaladp0011s1199, Kaladp0011s1202, Kaladp0011s1216, Kaladp0011s1219, Kaladp0011s1227, Kaladp0011s1230, Kaladp0011s1234, Kaladp0011s1266, Kaladp0011s1279, Kaladp0011s1280,
Kaladp0011s1290, Kaladp0011s1296, Kaladp0011s1299, Kaladp0011s1302, Kaladp0011s1303, Kaladp0011s1309, Kaladp0011s1320, Kaladp0011s1329, Kaladp0011s1339, Kaladp0011s1355, Kaladp0011s1360, Kaladp0011s1361, Kaladp0011s1367, Kaladp0011s1368, Kaladp0012s0015, Kaladp0012s0022, Kaladp0012s0025, Kaladp0012s0031, Kaladp0012s0039, Kaladp0012s0040, Kaladp0012s0042, Kaladp0012s0054, Kaladp0012s0062, Kaladp0012s0063, Kaladp0012s0064,
Kaladp0012s0072, Kaladp0012s0082, Kaladp0012s0085, Kaladp0012s0103, Kaladp0012s0111, Kaladp0012s0112, Kaladp0012s0119, Kaladp0013s0003, Kaladp0013s0016, Kaladp0013s0021, Kaladp0013s0030, Kaladp0013s0031, Kaladp0014s0005, Kaladp0014s0006, Kaladp0014s0018, Kaladp0014s0019, Kaladp0014s0031, Kaladp0014s0034, Kaladp0014s0037, Kaladp0014s0038, Kaladp0015s0004, Kaladp0015s0005, Kaladp0015s0014, Kaladp0015s0016, Kaladp0015s0030,
Kaladp0015s0031, Kaladp0015s0035, Kaladp0015s0037, Kaladp0015s0044, Kaladp0015s0049, Kaladp0015s0056, Kaladp0015s0057, Kaladp0015s0070, Kaladp0015s0094, Kaladp0015s0105, Kaladp0015s0115, Kaladp0015s0116, Kaladp0015s0120, Kaladp0015s0127, Kaladp0015s0128, Kaladp0015s0134, Kaladp0015s0141, Kaladp0015s0144, Kaladp0015s0146, Kaladp0015s0148, Kaladp0015s0150, Kaladp0015s0162, Kaladp0015s0164, Kaladp0015s0182, Kaladp0015s0183,
Kaladp0015s0186, Kaladp0015s0193, Kaladp0015s0195, Kaladp0015s0196, Kaladp0015s0198, Kaladp0015s0201, Kaladp0015s0208, Kaladp0015s0213, Kaladp0015s0216, Kaladp0016s0002, Kaladp0016s0006, Kaladp0016s0007, Kaladp0016s0014, Kaladp0016s0021, Kaladp0016s0027, Kaladp0016s0049, Kaladp0016s0050, Kaladp0016s0053, Kaladp0016s0087, Kaladp0016s0097, Kaladp0016s0099, Kaladp0016s0100, Kaladp0016s0112, Kaladp0016s0115, Kaladp0016s0119,
Kaladp0016s0124, Kaladp0016s0131, Kaladp0016s0132, Kaladp0016s0133, Kaladp0016s0136, Kaladp0016s0137, Kaladp0016s0140, Kaladp0016s0141, Kaladp0016s0155, Kaladp0016s0156, Kaladp0016s0160, Kaladp0016s0161, Kaladp0016s0169, Kaladp0016s0174, Kaladp0016s0184, Kaladp0016s0190, Kaladp0016s0191, Kaladp0016s0192, Kaladp0016s0194, Kaladp0016s0199, Kaladp0016s0200, Kaladp0016s0205, Kaladp0016s0224, Kaladp0016s0225, Kaladp0016s0241,
Kaladp0016s0248, Kaladp0016s0252, Kaladp0016s0256, Kaladp0016s0258, Kaladp0016s0259, Kaladp0016s0260, Kaladp0016s0272, Kaladp0016s0287, Kaladp0016s0295, Kaladp0016s0297, Kaladp0016s0299, Kaladp0016s0307, Kaladp0016s0321, Kaladp0016s0330, Kaladp0016s0333, Kaladp0016s0337, Kaladp0016s0339, Kaladp0016s0340, Kaladp0016s0346, Kaladp0016s0348, Kaladp0016s0349, Kaladp0016s0353, Kaladp0016s0362, Kaladp0016s0375, Kaladp0016s0377,
Kaladp0016s0380, Kaladp0016s0385, Kaladp0016s0386, Kaladp0016s0394, Kaladp0017s0018, Kaladp0017s0019, Kaladp0018s0003, Kaladp0018s0005, Kaladp0018s0011, Kaladp0018s0013, Kaladp0018s0014, Kaladp0018s0019, Kaladp0018s0022, Kaladp0018s0024, Kaladp0018s0034, Kaladp0018s0038, Kaladp0018s0039, Kaladp0018s0046, Kaladp0018s0069, Kaladp0018s0075, Kaladp0018s0080, Kaladp0018s0097, Kaladp0018s0098, Kaladp0018s0099, Kaladp0018s0104,
Kaladp0018s0107, Kaladp0018s0108, Kaladp0018s0118, Kaladp0018s0119, Kaladp0018s0120, Kaladp0018s0123, Kaladp0018s0126, Kaladp0018s0129, Kaladp0018s0133, Kaladp0018s0135, Kaladp0018s0136, Kaladp0018s0141, Kaladp0018s0145, Kaladp0018s0153, Kaladp0018s0154, Kaladp0018s0158, Kaladp0018s0159, Kaladp0018s0164, Kaladp0018s0170, Kaladp0018s0173, Kaladp0018s0178, Kaladp0018s0179, Kaladp0018s0184, Kaladp0018s0185, Kaladp0018s0191,
Kaladp0018s0192, Kaladp0018s0193, Kaladp0018s0200, Kaladp0018s0207, Kaladp0018s0212, Kaladp0018s0216, Kaladp0018s0228, Kaladp0018s0239, Kaladp0018s0242, Kaladp0018s0247, Kaladp0018s0259, Kaladp0018s0260, Kaladp0018s0265, Kaladp0018s0273, Kaladp0018s0280, Kaladp0018s0286, Kaladp0018s0294, Kaladp0018s0299, Kaladp0018s0300, Kaladp0018s0305, Kaladp0018s0309, Kaladp0018s0313, Kaladp0018s0316, Kaladp0018s0317, Kaladp0019s0002,
Kaladp0019s0005, Kaladp0019s0008, Kaladp0019s0016, Kaladp0019s0018, Kaladp0019s0042, Kaladp0019s0069, Kaladp0019s0078, Kaladp0019s0122, Kaladp0019s0132, Kaladp0019s0136, Kaladp0019s0150, Kaladp0020s0009, Kaladp0020s0015, Kaladp0020s0018, Kaladp0020s0024, Kaladp0020s0025, Kaladp0020s0035, Kaladp0020s0043, Kaladp0020s0045, Kaladp0020s0046, Kaladp0020s0063, Kaladp0020s0073, Kaladp0020s0078, Kaladp0020s0094, Kaladp0020s0097,
Kaladp0020s0106, Kaladp0020s0115, Kaladp0020s0126, Kaladp0020s0127, Kaladp0020s0128, Kaladp0020s0136, Kaladp0020s0143, Kaladp0020s0153, Kaladp0020s0160, Kaladp0020s0166, Kaladp0020s0174, Kaladp0020s0180, Kaladp0020s0183, Kaladp0020s0189, Kaladp0020s0195, Kaladp0020s0198, Kaladp0020s0200, Kaladp0020s0206, Kaladp0020s0218, Kaladp0020s0219, Kaladp0020s0222, Kaladp0020s0226, Kaladp0020s0228, Kaladp0021s0027, Kaladp0021s0045,
Kaladp0021s0048, Kaladp0021s0058, Kaladp0021s0059, Kaladp0021s0064, Kaladp0021s0065, Kaladp0021s0070, Kaladp0021s0072, Kaladp0021s0087, Kaladp0021s0091, Kaladp0021s0094, Kaladp0021s0096, Kaladp0021s0106, Kaladp0021s0112, Kaladp0022s0007, Kaladp0022s0018, Kaladp0022s0019, Kaladp0022s0029, Kaladp0022s0034, Kaladp0022s0058, Kaladp0022s0074, Kaladp0022s0078, Kaladp0022s0084, Kaladp0022s0086, Kaladp0022s0092, Kaladp0022s0102,
Kaladp0022s0105, Kaladp0022s0110, Kaladp0022s0115, Kaladp0022s0117, Kaladp0022s0119, Kaladp0022s0131, Kaladp0022s0132, Kaladp0022s0144, Kaladp0022s0151, Kaladp0022s0164, Kaladp0022s0176, Kaladp0022s0184, Kaladp0022s0188, Kaladp0022s0193, Kaladp0022s0195, Kaladp0022s0199, Kaladp0022s0212, Kaladp0022s0213, Kaladp0022s0217, Kaladp0022s0230, Kaladp0022s0232, Kaladp0022s0240, Kaladp0022s0248, Kaladp0022s0250, Kaladp0023s0002,
Kaladp0023s0013, Kaladp0023s0027, Kaladp0023s0035, Kaladp0023s0043, Kaladp0023s0049, Kaladp0023s0052, Kaladp0023s0060, Kaladp0023s0063, Kaladp0023s0067, Kaladp0023s0068, Kaladp0023s0072, Kaladp0023s0073, Kaladp0023s0077, Kaladp0023s0083, Kaladp0023s0084, Kaladp0023s0085, Kaladp0023s0086, Kaladp0023s0088, Kaladp0023s0093, Kaladp0023s0100, Kaladp0024s0002, Kaladp0024s0005, Kaladp0024s0010, Kaladp0024s0012, Kaladp0024s0014,
Kaladp0024s0018, Kaladp0024s0024, Kaladp0024s0025, Kaladp0024s0032, Kaladp0024s0036, Kaladp0024s0043, Kaladp0024s0046, Kaladp0024s0057, Kaladp0024s0060, Kaladp0024s0066, Kaladp0024s0069, Kaladp0024s0077, Kaladp0024s0081, Kaladp0024s0085, Kaladp0024s0097, Kaladp0024s0099, Kaladp0024s0114, Kaladp0024s0117, Kaladp0024s0128, Kaladp0024s0144, Kaladp0024s0145, Kaladp0024s0151, Kaladp0024s0153, Kaladp0024s0159, Kaladp0024s0161,
Kaladp0024s0164, Kaladp0024s0175, Kaladp0024s0178, Kaladp0024s0193, Kaladp0024s0200, Kaladp0024s0201, Kaladp0024s0205, Kaladp0024s0210, Kaladp0024s0211, Kaladp0024s0219, Kaladp0024s0223, Kaladp0024s0229, Kaladp0024s0237, Kaladp0024s0238, Kaladp0024s0243, Kaladp0024s0249, Kaladp0024s0251, Kaladp0024s0271, Kaladp0024s0272, Kaladp0024s0281, Kaladp0024s0287, Kaladp0024s0290, Kaladp0024s0292, Kaladp0024s0295, Kaladp0024s0296,
Kaladp0024s0319, Kaladp0024s0324, Kaladp0024s0329, Kaladp0024s0333, Kaladp0024s0334, Kaladp0024s0349, Kaladp0024s0352, Kaladp0024s0356, Kaladp0024s0357, Kaladp0024s0366, Kaladp0024s0386, Kaladp0024s0389, Kaladp0024s0394, Kaladp0024s0401, Kaladp0024s0405, Kaladp0024s0409, Kaladp0024s0415, Kaladp0024s0421, Kaladp0024s0428, Kaladp0024s0430, Kaladp0024s0435, Kaladp0024s0436, Kaladp0024s0443, Kaladp0024s0445, Kaladp0024s0446,
Kaladp0024s0452, Kaladp0024s0471, Kaladp0024s0472, Kaladp0024s0477, Kaladp0024s0478, Kaladp0024s0481, Kaladp0024s0488, Kaladp0024s0490, Kaladp0024s0493, Kaladp0024s0494, Kaladp0024s0502, Kaladp0024s0504, Kaladp0024s0506, Kaladp0024s0509, Kaladp0024s0511, Kaladp0024s0515, Kaladp0024s0517, Kaladp0024s0541, Kaladp0024s0555, Kaladp0024s0560, Kaladp0024s0564, Kaladp0024s0574, Kaladp0024s0584, Kaladp0024s0586, Kaladp0024s0615,
Kaladp0024s0619, Kaladp0024s0621, Kaladp0024s0635, Kaladp0024s0636, Kaladp0024s0644, Kaladp0024s0648, Kaladp0024s0677, Kaladp0024s0679, Kaladp0024s0680, Kaladp0024s0690, Kaladp0024s0691, Kaladp0024s0693, Kaladp0024s0698, Kaladp0024s0703, Kaladp0024s0706, Kaladp0024s0711, Kaladp0024s0712, Kaladp0024s0715, Kaladp0024s0718, Kaladp0024s0720, Kaladp0024s0725, Kaladp0024s0729, Kaladp0024s0732, Kaladp0024s0735, Kaladp0024s0738,
Kaladp0024s0742, Kaladp0024s0743, Kaladp0024s0744, Kaladp0024s0745, Kaladp0024s0748, Kaladp0024s0754, Kaladp0024s0765, Kaladp0024s0770, Kaladp0024s0797, Kaladp0024s0802, Kaladp0024s0806, Kaladp0024s0826, Kaladp0024s0829, Kaladp0024s0835, Kaladp0024s0841, Kaladp0024s0846, Kaladp0024s0848, Kaladp0024s0850, Kaladp0024s0851, Kaladp0024s0853, Kaladp0024s0861, Kaladp0024s0869, Kaladp0024s0873, Kaladp0024s0881, Kaladp0024s0883,
Kaladp0024s0894, Kaladp0024s0896, Kaladp0024s0914, Kaladp0024s0928, Kaladp0024s0929, Kaladp0024s0943, Kaladp0024s0944, Kaladp0024s0978, Kaladp0024s0984, Kaladp0024s0985, Kaladp0024s0990, Kaladp0024s0997, Kaladp0024s0999, Kaladp0025s0030, Kaladp0025s0037, Kaladp0025s0038, Kaladp0025s0045, Kaladp0025s0048, Kaladp0026s0008, Kaladp0026s0013, Kaladp0026s0014, Kaladp0026s0023, Kaladp0026s0036, Kaladp0026s0038, Kaladp0026s0039,
Kaladp0026s0045, Kaladp0026s0050, Kaladp0026s0077, Kaladp0026s0087, Kaladp0026s0099, Kaladp0026s0104, Kaladp0026s0105, Kaladp0026s0120, Kaladp0026s0121, Kaladp0026s0133, Kaladp0026s0134, Kaladp0026s0151, Kaladp0027s0001, Kaladp0027s0004, Kaladp0027s0017, Kaladp0027s0037, Kaladp0027s0038, Kaladp0027s0039, Kaladp0027s0040, Kaladp0027s0049, Kaladp0027s0065, Kaladp0027s0066, Kaladp0027s0068, Kaladp0027s0089, Kaladp0028s0005,
Kaladp0028s0025, Kaladp0028s0033, Kaladp0028s0045, Kaladp0028s0049, Kaladp0028s0050, Kaladp0028s0054, Kaladp0028s0055, Kaladp0028s0059, Kaladp0028s0061, Kaladp0028s0067, Kaladp0028s0068, Kaladp0028s0069, Kaladp0028s0070, Kaladp0028s0084, Kaladp0028s0086, Kaladp0028s0089, Kaladp0028s0092, Kaladp0028s0095, Kaladp0028s0096, Kaladp0028s0097, Kaladp0028s0098, Kaladp0028s0100, Kaladp0028s0101, Kaladp0029s0013, Kaladp0029s0014,
Kaladp0029s0015, Kaladp0029s0030, Kaladp0029s0031, Kaladp0029s0032, Kaladp0029s0034, Kaladp0029s0037, Kaladp0029s0040, Kaladp0029s0047, Kaladp0029s0048, Kaladp0029s0050, Kaladp0029s0051, Kaladp0029s0064, Kaladp0029s0068, Kaladp0029s0070, Kaladp0029s0089, Kaladp0029s0099, Kaladp0029s0103, Kaladp0029s0104, Kaladp0029s0108, Kaladp0029s0114, Kaladp0029s0116, Kaladp0029s0127, Kaladp0029s0143, Kaladp0029s0147, Kaladp0029s0158,
Kaladp0029s0159, Kaladp0029s0161, Kaladp0029s0172, Kaladp0030s0023, Kaladp0030s0028, Kaladp0030s0034, Kaladp0030s0044, Kaladp0030s0045, Kaladp0030s0046, Kaladp0030s0051, Kaladp0030s0058, Kaladp0030s0059, Kaladp0030s0064, Kaladp0030s0067, Kaladp0030s0072, Kaladp0030s0076, Kaladp0030s0077, Kaladp0030s0080, Kaladp0030s0084, Kaladp0030s0107, Kaladp0030s0121, Kaladp0030s0127, Kaladp0030s0151, Kaladp0030s0152, Kaladp0031s0002,
Kaladp0031s0007, Kaladp0031s0023, Kaladp0031s0028, Kaladp0031s0036, Kaladp0031s0038, Kaladp0031s0040, Kaladp0031s0045, Kaladp0031s0046, Kaladp0031s0047, Kaladp0031s0053, Kaladp0031s0075, Kaladp0031s0081, Kaladp0031s0084, Kaladp0031s0085, Kaladp0031s0093, Kaladp0031s0096, Kaladp0031s0097, Kaladp0031s0102, Kaladp0031s0114, Kaladp0031s0122, Kaladp0031s0132, Kaladp0031s0136, Kaladp0031s0161, Kaladp0031s0171, Kaladp0032s0004,
Kaladp0032s0007, Kaladp0032s0027, Kaladp0032s0049, Kaladp0032s0064, Kaladp0032s0067, Kaladp0032s0068, Kaladp0032s0076, Kaladp0032s0079, Kaladp0032s0081, Kaladp0032s0083, Kaladp0032s0084, Kaladp0032s0093, Kaladp0032s0095, Kaladp0032s0103, Kaladp0032s0107, Kaladp0032s0115, Kaladp0032s0116, Kaladp0032s0120, Kaladp0032s0123, Kaladp0032s0126, Kaladp0032s0143, Kaladp0032s0148, Kaladp0032s0158, Kaladp0032s0167, Kaladp0032s0169,
Kaladp0032s0170, Kaladp0032s0173, Kaladp0032s0198, Kaladp0032s0199, Kaladp0032s0201, Kaladp0032s0214, Kaladp0032s0224, Kaladp0032s0260, Kaladp0032s0261, Kaladp0032s0262, Kaladp0032s0266, Kaladp0032s0268, Kaladp0032s0269, Kaladp0032s0271, Kaladp0032s0272, Kaladp0032s0274, Kaladp0032s0276, Kaladp0032s0280, Kaladp0032s0282, Kaladp0032s0283, Kaladp0032s0285, Kaladp0032s0294, Kaladp0032s0299, Kaladp0032s0301, Kaladp0032s0322,
Kaladp0032s0329, Kaladp0032s0342, Kaladp0032s0366, Kaladp0032s0367, Kaladp0032s0372, Kaladp0032s0374, Kaladp0032s0410, Kaladp0032s0422, Kaladp0033s0008, Kaladp0033s0011, Kaladp0033s0027, Kaladp0033s0029, Kaladp0033s0032, Kaladp0033s0033, Kaladp0033s0036, Kaladp0033s0047, Kaladp0033s0060, Kaladp0033s0066, Kaladp0033s0073, Kaladp0033s0089, Kaladp0033s0090, Kaladp0033s0091, Kaladp0033s0092, Kaladp0033s0103, Kaladp0033s0106,
Kaladp0033s0113, Kaladp0033s0114, Kaladp0033s0117, Kaladp0033s0121, Kaladp0033s0124, Kaladp0033s0125, Kaladp0033s0143, Kaladp0033s0144, Kaladp0033s0148, Kaladp0033s0151, Kaladp0033s0157, Kaladp0033s0166, Kaladp0033s0192, Kaladp0033s0206, Kaladp0033s0209, Kaladp0033s0228, Kaladp0033s0239, Kaladp0033s0242, Kaladp0033s0243, Kaladp0033s0245, Kaladp0033s0246, Kaladp0033s0255, Kaladp0033s0267, Kaladp0033s0275, Kaladp0033s0281,
Kaladp0033s0282, Kaladp0033s0289, Kaladp0033s0291, Kaladp0033s0298, Kaladp0033s0304, Kaladp0033s0313, Kaladp0033s0315, Kaladp0033s0320, Kaladp0033s0321, Kaladp0033s0322, Kaladp0034s0012, Kaladp0034s0018, Kaladp0034s0019, Kaladp0034s0020, Kaladp0034s0022, Kaladp0034s0038, Kaladp0034s0039, Kaladp0034s0041, Kaladp0034s0046, Kaladp0034s0052, Kaladp0034s0054, Kaladp0034s0055, Kaladp0034s0059, Kaladp0034s0060, Kaladp0034s0066,
Kaladp0034s0067, Kaladp0034s0072, Kaladp0034s0073, Kaladp0034s0075, Kaladp0034s0096, Kaladp0034s0108, Kaladp0034s0112, Kaladp0034s0118, Kaladp0034s0131, Kaladp0034s0132, Kaladp0034s0139, Kaladp0034s0141, Kaladp0034s0145, Kaladp0034s0149, Kaladp0034s0173, Kaladp0034s0183, Kaladp0034s0197, Kaladp0034s0210, Kaladp0034s0213, Kaladp0034s0214, Kaladp0034s0237, Kaladp0035s0006, Kaladp0035s0010, Kaladp0035s0013, Kaladp0035s0014,
Kaladp0035s0018, Kaladp0035s0023, Kaladp0035s0026, Kaladp0035s0033, Kaladp0035s0066, Kaladp0035s0073, Kaladp0035s0087, Kaladp0035s0091, Kaladp0036s0004, Kaladp0036s0014, Kaladp0036s0015, Kaladp0036s0023, Kaladp0036s0026, Kaladp0036s0031, Kaladp0036s0036, Kaladp0036s0039, Kaladp0036s0043, Kaladp0036s0049, Kaladp0036s0057, Kaladp0036s0060, Kaladp0036s0063, Kaladp0036s0064, Kaladp0036s0079, Kaladp0036s0090, Kaladp0036s0096,
Kaladp0036s0105, Kaladp0036s0117, Kaladp0036s0120, Kaladp0036s0130, Kaladp0036s0134, Kaladp0036s0142, Kaladp0036s0143, Kaladp0036s0151, Kaladp0036s0163, Kaladp0036s0174, Kaladp0036s0175, Kaladp0036s0181, Kaladp0036s0190, Kaladp0036s0203, Kaladp0036s0204, Kaladp0036s0205, Kaladp0036s0206, Kaladp0036s0214, Kaladp0036s0216, Kaladp0036s0217, Kaladp0036s0221, Kaladp0036s0228, Kaladp0036s0231, Kaladp0036s0237, Kaladp0036s0264,
Kaladp0036s0268, Kaladp0036s0273, Kaladp0036s0276, Kaladp0036s0281, Kaladp0036s0282, Kaladp0036s0284, Kaladp0036s0287, Kaladp0036s0289, Kaladp0036s0291, Kaladp0036s0295, Kaladp0036s0300, Kaladp0036s0301, Kaladp0036s0302, Kaladp0036s0304, Kaladp0036s0319, Kaladp0037s0004, Kaladp0037s0005, Kaladp0037s0006, Kaladp0037s0014, Kaladp0037s0018, Kaladp0037s0026, Kaladp0037s0027, Kaladp0037s0031, Kaladp0037s0032, Kaladp0037s0036,
Kaladp0037s0039, Kaladp0037s0042, Kaladp0037s0043, Kaladp0037s0047, Kaladp0037s0051, Kaladp0037s0057, Kaladp0037s0061, Kaladp0037s0063, Kaladp0037s0070, Kaladp0037s0073, Kaladp0037s0080, Kaladp0037s0086, Kaladp0037s0103, Kaladp0037s0119, Kaladp0037s0124, Kaladp0037s0125, Kaladp0037s0131, Kaladp0037s0135, Kaladp0037s0138, Kaladp0037s0146, Kaladp0037s0150, Kaladp0037s0152, Kaladp0037s0155, Kaladp0037s0157, Kaladp0037s0161,
Kaladp0037s0164, Kaladp0037s0165, Kaladp0037s0166, Kaladp0037s0168, Kaladp0037s0174, Kaladp0037s0178, Kaladp0037s0180, Kaladp0037s0183, Kaladp0037s0196, Kaladp0037s0197, Kaladp0037s0198, Kaladp0037s0201, Kaladp0037s0204, Kaladp0037s0205, Kaladp0037s0208, Kaladp0037s0213, Kaladp0037s0214, Kaladp0037s0217, Kaladp0037s0218, Kaladp0037s0225, Kaladp0037s0229, Kaladp0037s0230, Kaladp0037s0244, Kaladp0037s0247, Kaladp0037s0251,
Kaladp0037s0254, Kaladp0037s0261, Kaladp0037s0262, Kaladp0037s0277, Kaladp0037s0287, Kaladp0037s0288, Kaladp0037s0290, Kaladp0037s0291, Kaladp0037s0303, Kaladp0037s0312, Kaladp0037s0321, Kaladp0037s0335, Kaladp0037s0337, Kaladp0037s0347, Kaladp0037s0356, Kaladp0037s0357, Kaladp0037s0363, Kaladp0037s0385, Kaladp0037s0386, Kaladp0037s0388, Kaladp0037s0390, Kaladp0037s0407, Kaladp0037s0409, Kaladp0037s0413, Kaladp0037s0419,
Kaladp0037s0420, Kaladp0037s0427, Kaladp0037s0431, Kaladp0037s0439, Kaladp0037s0458, Kaladp0037s0460, Kaladp0037s0465, Kaladp0037s0466, Kaladp0037s0473, Kaladp0037s0478, Kaladp0037s0480, Kaladp0037s0488, Kaladp0037s0496, Kaladp0037s0499, Kaladp0037s0504, Kaladp0037s0505, Kaladp0037s0506, Kaladp0037s0512, Kaladp0037s0515, Kaladp0038s0010, Kaladp0038s0021, Kaladp0038s0037, Kaladp0038s0044, Kaladp0038s0048, Kaladp0038s0056,
Kaladp0038s0058, Kaladp0038s0061, Kaladp0038s0063, Kaladp0038s0066, Kaladp0038s0075, Kaladp0038s0078, Kaladp0038s0079, Kaladp0038s0081, Kaladp0038s0083, Kaladp0038s0088, Kaladp0038s0089, Kaladp0038s0107, Kaladp0038s0114, Kaladp0038s0127, Kaladp0038s0138, Kaladp0038s0141, Kaladp0038s0148, Kaladp0039s0020, Kaladp0039s0034, Kaladp0039s0036, Kaladp0039s0037, Kaladp0039s0040, Kaladp0039s0053, Kaladp0039s0068, Kaladp0039s0081,
Kaladp0039s0097, Kaladp0039s0100, Kaladp0039s0117, Kaladp0039s0123, Kaladp0039s0125, Kaladp0039s0132, Kaladp0039s0148, Kaladp0039s0150, Kaladp0039s0158, Kaladp0039s0169, Kaladp0039s0170, Kaladp0039s0171, Kaladp0039s0182, Kaladp0039s0188, Kaladp0039s0192, Kaladp0039s0196, Kaladp0039s0200, Kaladp0039s0211, Kaladp0039s0219, Kaladp0039s0225, Kaladp0039s0233, Kaladp0039s0246, Kaladp0039s0249, Kaladp0039s0250, Kaladp0039s0253,
Kaladp0039s0255, Kaladp0039s0257, Kaladp0039s0267, Kaladp0039s0274, Kaladp0039s0278, Kaladp0039s0302, Kaladp0039s0331, Kaladp0039s0336, Kaladp0039s0343, Kaladp0039s0348, Kaladp0039s0354, Kaladp0039s0362, Kaladp0039s0370, Kaladp0039s0371, Kaladp0039s0373, Kaladp0039s0385, Kaladp0039s0389, Kaladp0039s0399, Kaladp0039s0401, Kaladp0039s0406, Kaladp0039s0413, Kaladp0039s0416, Kaladp0039s0421, Kaladp0039s0424, Kaladp0039s0427,
Kaladp0039s0443, Kaladp0039s0448, Kaladp0039s0449, Kaladp0039s0453, Kaladp0039s0465, Kaladp0039s0468, Kaladp0039s0469, Kaladp0039s0475, Kaladp0039s0476, Kaladp0039s0478, Kaladp0039s0482, Kaladp0039s0498, Kaladp0039s0508, Kaladp0039s0526, Kaladp0039s0531, Kaladp0039s0543, Kaladp0039s0551, Kaladp0039s0553, Kaladp0039s0557, Kaladp0039s0558, Kaladp0039s0563, Kaladp0039s0564, Kaladp0039s0589, Kaladp0039s0592, Kaladp0039s0593
